Protoporphyrin-IX biosynthesis in Pseudomonas corrugata

Class: Porphyrin-containing compound metabolism. Proteins placed by automatic annotation (unreviewed entries).

Sub-pathway: 5-aminolevulinate from L-glutamyl-tRNA(Glu)
Step 1 of 2: glutamyl-tRNA reductase (EC 1.2.1.70). Genes: hemA (ALQ77_02691, A0A3M3EXX6)
  (S)-4-amino-5-oxopentanoate + tRNA(Glu) + NADP(+) = L-glutamyl-tRNA(Glu) + NADPH + H(+) [RHEA:12344]
Step 2 of 2: glutamate-1-semialdehyde 2,1-aminomutase (EC 5.4.3.8). Genes: hemL (ALQ77_04458, A0A3M3ERR3)
  (S)-4-amino-5-oxopentanoate = 5-aminolevulinate [RHEA:14265]

Sub-pathway: coproporphyrinogen-III from 5-aminolevulinate
Step 1 of 4: porphobilinogen synthase (EC 4.2.1.24). Genes: ALQ77_01269 (A0A3M3E9R9), ALQ77_01863 (A0A3M3EYE1)
  2 5-aminolevulinate = porphobilinogen + 2 H2O + H(+) [RHEA:24064]
Step 2 of 4: hydroxymethylbilane synthase (EC 2.5.1.61). Genes: hemC (ALQ77_01883, A0A3M3EX56)
  4 porphobilinogen + H2O = hydroxymethylbilane + 4 NH4(+) [RHEA:13185]
Step 4 of 4: uroporphyrinogen decarboxylase (EC 4.1.1.37). Genes: hemE (ALQ77_02463, A0A3M3EJ00)
  uroporphyrinogen III + 4 H(+) = coproporphyrinogen III + 4 CO2 [RHEA:19865]

Sub-pathway: protoporphyrinogen-IX from coproporphyrinogen-III (AdoMet route)
Step 1 of 1: coproporphyrinogen dehydrogenase (EC 1.3.98.3). Genes: ALQ77_01140 (A0A3M3EQ46), ALQ77_02011 (A0A3M3EUZ6)
  coproporphyrinogen III + 2 S-adenosyl-L-methionine = protoporphyrinogen IX + 2 5'-deoxyadenosine + 2 L-methionine + 2 CO2 [RHEA:15425]

Sub-pathway: protoporphyrinogen-IX from coproporphyrinogen-III (O2 route)
Step 1 of 1: coproporphyrinogen oxidase (EC 1.3.3.3). Genes: hemF (ALQ77_04869, A0A3M3E5N1)
  coproporphyrinogen III + O2 + 2 H(+) = protoporphyrinogen IX + 2 CO2 + 2 H2O [RHEA:18257]

Sub-pathway: protoporphyrin-IX from protoporphyrinogen-IX
Step 1 of 1. Genes: ALQ77_01401 (A0A3M3E7N6)
  protoporphyrinogen IX + 3 A = protoporphyrin IX + 3 AH2 [RHEA:62000]
